One subsystem of AGORA2 Ralstonia sp 5 2 56FAA, a genome-scale metabolic model of Ralstonia sp 5 2 56FAA, version 2.01: 26 reactions and 35 genes.

1. alcohol dehydrogenase (ethanol), EC 1.1.1.1, 1.1.1.71
   Ethanol + Nicotinamide adenine dinucleotide <-> Acetaldehyde + proton + Nicotinamide adenine dinucleotide - reduced  (cytosol)
   Genes: HMPREF0989_RS24095 or HMPREF0989_RS22035 or HMPREF0989_RS05250 or HMPREF0989_RS00565 or HMPREF0989_RS10755

2. Aldehyde Dehydrogenase (Acetaldehyde, NAD), EC 1.2.1.3, 1.2.1.5
   Acetaldehyde + Water + Nicotinamide adenine dinucleotide -> Acetate + 2 proton + Nicotinamide adenine dinucleotide - reduced  (cytosol)
   Genes: HMPREF0989_RS18410 or HMPREF0989_RS18675 or HMPREF0989_RS10300

3. Acetyl Coenzyme A Synthetase, EC 6.2.1.1
   Acetate + ATP + Coenzyme A -> Acetyl-CoA + AMP + Diphosphate  (cytosol)
   Genes: HMPREF0989_RS12950 or HMPREF0989_RS14520 or HMPREF0989_RS16790

4. pyruvate dehydrogenase (dihydrolipoamide) reversible, EC 2.3.1.12
   S-Acetyldihydrolipoamide + Coenzyme A <-> Acetyl-CoA + dihydrolipoamide  (cytosol)
   Genes: HMPREF0989_RS15820

5. pyruvate dehydrogenase (dihydrolipoamide dehydrogenase), EC 1.8.1.4
   dihydrolipoamide + Nicotinamide adenine dinucleotide -> proton + lipoamide + Nicotinamide adenine dinucleotide - reduced  (cytosol)
   Genes: HMPREF0989_RS01950 or HMPREF0989_RS15810

6. aldehyde dehydrogenase D glyceraldehyde NAD
   D-Glyceraldehyde + Water + Nicotinamide adenine dinucleotide -> D-glycerate + 2 proton + Nicotinamide adenine dinucleotide - reduced  (cytosol)
   Genes: HMPREF0989_RS18675 or HMPREF0989_RS18410 or HMPREF0989_RS10300

7. Enolase, EC 4.2.1.11
   D-Glycerate 2-phosphate <-> Water + Phosphoenolpyruvate  (cytosol)
   Genes: HMPREF0989_RS02585

8. Pyruvate Kinase, EC 2.7.1.40
   ADP + proton + Phosphoenolpyruvate -> ATP + Pyruvate  (cytosol)
   Genes: HMPREF0989_RS05585 or HMPREF0989_RS09330 or HMPREF0989_RS11995

9. Pyruvate,phosphate dikinase., EC 2.7.9.1
   ATP + hydrogenphosphate + Pyruvate -> AMP + proton + Phosphoenolpyruvate + Diphosphate  (cytosol)
   Genes: HMPREF0989_RS21790

10. phosphoenolpyruvate synthase, EC 2.7.9.2
   ATP + Water + Pyruvate -> AMP + 2 proton + Phosphoenolpyruvate + hydrogenphosphate  (cytosol)
   Genes: HMPREF0989_RS01125 or HMPREF0989_RS12835 or HMPREF0989_RS21770

11. fructose-1-phosphate kinase, EC 2.7.1.56
   ATP + D-Fructose 1-phosphate -> ADP + D-Fructose 1,6-bisphosphate + proton  (cytosol)
   Genes: (HMPREF0989_RS20880 or HMPREF0989_RS21760) and unknown gene

12. Fructose-Bisphosphate Aldolase, EC 4.1.2.13
   D-Fructose 1,6-bisphosphate <-> Dihydroxyacetone phosphate + Glyceraldehyde 3-phosphate  (cytosol)
   Genes: HMPREF0989_RS05580

13. Triose-Phosphate Isomerase, EC 5.3.1.1
   Dihydroxyacetone phosphate <-> Glyceraldehyde 3-phosphate  (cytosol)
   Genes: HMPREF0989_RS17375

14. Glyceraldehyde-3-Phosphate Dehydrogenase, EC 1.2.1.12, 1.2.1.59
   Glyceraldehyde 3-phosphate + Nicotinamide adenine dinucleotide + hydrogenphosphate <-> 3-Phospho-D-glyceroyl phosphate + proton + Nicotinamide adenine dinucleotide - reduced  (cytosol)
   Genes: HMPREF0989_RS20270

15. Acylphosphatase, EC 3.6.1.7
   3-Phospho-D-glyceroyl phosphate + Water -> 3-Phospho-D-glycerate + proton + hydrogenphosphate  (cytosol)
   Genes: HMPREF0989_RS08905

16. Phosphoglycerate Kinase, EC 2.7.2.3
   3-Phospho-D-glycerate + ATP <-> 3-Phospho-D-glyceroyl phosphate + ADP  (cytosol)
   Genes: HMPREF0989_RS05590

17. Phosphoglycerate Mutase, EC 5.4.2.1, 5.4.2.11, 5.4.2.12
   D-Glycerate 2-phosphate <-> 3-Phospho-D-glycerate  (cytosol)
   Genes: HMPREF0989_RS06950

18. Fructose-Bisphosphatase, EC 3.1.3.11
   D-Fructose 1,6-bisphosphate + Water -> D-Fructose 6-phosphate + hydrogenphosphate  (cytosol)
   Genes: HMPREF0989_RS17625

19. beta-D-Glucose 6-phosphate ketol-isomerase, EC 5.3.1.9
   beta-D-glucose 6-phosphate <-> D-Fructose 6-phosphate  (cytosol)
   Genes: HMPREF0989_RS00305

20. Glucose-6-Phosphate Isomerase, EC 5.3.1.9
   D-Glucose 6-phosphate <-> D-Fructose 6-phosphate  (cytosol)
   Genes: HMPREF0989_RS00305

21. Hexokinase (D-Glucose:ATP), EC 2.7.1.1, 2.7.1.2
   ATP + D-glucose -> ADP + D-Glucose 6-phosphate + proton  (cytosol)
   Genes: HMPREF0989_RS12180

22. alpha-D-Glucose 6-phosphate ketol-isomerase, EC 5.3.1.9
   D-Glucose 6-phosphate <-> beta-D-glucose 6-phosphate  (cytosol)
   Genes: HMPREF0989_RS00305

23. Phosphoglucomutase, EC 5.4.2.2, 5.4.2.5, 5.4.2.8
   D-Glucose 1-phosphate <-> D-Glucose 6-phosphate  (cytosol)
   Genes: HMPREF0989_RS04810

24. ATPD-glucose 6-phosphotransferase, EC 2.7.1.1
   ATP + beta D-glucose -> ADP + beta-D-glucose 6-phosphate + proton  (cytosol)
   Genes: HMPREF0989_RS12180

25. Phosphoenolpyruvate Carboxykinase (GTP), EC 4.1.1.32
   GTP + Oxaloacetate -> Carbon dioxide + GDP + Phosphoenolpyruvate  (cytosol)
   Genes: HMPREF0989_RS08050

26. Phosphofructokinase, EC 2.7.1.11
   ATP + D-Tagatose 6-phosphate -> ADP + proton + D-Tagatose 1,6-biphosphate  (cytosol)
   Genes: (HMPREF0989_RS21760 or HMPREF0989_RS20880) and unknown gene

Genes: HMPREF0989_RS12950, HMPREF0989_RS14520, HMPREF0989_RS16790, HMPREF0989_RS08905, HMPREF0989_RS24095, HMPREF0989_RS22035, HMPREF0989_RS05250, HMPREF0989_RS00565, HMPREF0989_RS10755, HMPREF0989_RS18410, HMPREF0989_RS18675, HMPREF0989_RS10300, HMPREF0989_RS02585, HMPREF0989_RS05580, HMPREF0989_RS17625, HMPREF0989_RS20880, HMPREF0989_RS21760, HMPREF0989_RS00305, HMPREF0989_RS20270, HMPREF0989_RS12180, HMPREF0989_RS15820, HMPREF0989_RS01950, HMPREF0989_RS15810, HMPREF0989_RS08050, HMPREF0989_RS05590, HMPREF0989_RS06950, HMPREF0989_RS04810, HMPREF0989_RS21790, HMPREF0989_RS01125, HMPREF0989_RS12835, HMPREF0989_RS21770, HMPREF0989_RS05585, HMPREF0989_RS09330, HMPREF0989_RS11995, HMPREF0989_RS17375

Subsystem: Glycolysis/gluconeogenesis